A KEGG organism pathway
Organism: Microcebus murinus (gray mouse lemur) (Eukaryotes > Animals > Mammals > Primates)
The steps and any description are KEGG's general ones. This genome's genes are matched to them by orthology.

## Genes
* FUT8 (105878357): glycoprotein 6-alpha-L-fucosyltransferase [K00717; EC 2.4.1.68]
* B3GNT2 (105871499): N-acetyllactosaminide beta-1,3-N-acetylglucosaminyltransferase [K00741; EC 2.4.1.149]
* ST3GAL1 (105882778): beta-galactoside alpha-2,3-sialyltransferase (sialyltransferase 4A) [K00780; EC 2.4.3.2, 2.4.3.4]
* ST3GAL3 (105877426): N-acetyllactosaminide alpha-2,3-sialyltransferase (sialyltransferase 6) [K00781; EC 2.4.3.6]
* 105875940: keratan sulfate 6-sulfotransferase 1 [K01022; EC 2.8.2.21]
* CHST1 (105885344): keratan sulfate 6-sulfotransferase 1 [K01022; EC 2.8.2.21]
* ST3GAL2 (105875430): beta-galactoside alpha-2,3-sialyltransferase (sialyltransferase 4B) [K03368; EC 2.4.3.2, 2.4.3.4]
* CHST2 (105870069): carbohydrate 6-sulfotransferase 2 [K04745; EC 2.8.2.-]
* CHST4 (105859053): carbohydrate 6-sulfotransferase 4 [K04746; EC 2.8.2.-]
* B4GALT1 (105874372): beta-1,4-galactosyltransferase 1 [K07966; EC 2.4.1.22, 2.4.1.90, 2.4.1.38, 2.4.1.-]
* B4GALT2 (105877433): beta-1,4-galactosyltransferase 2 [K07967; EC 2.4.1.22, 2.4.1.90, 2.4.1.38, 2.4.1.-]
* B4GALT3 (105873539): beta-1,4-galactosyltransferase 3 [K07968; EC 2.4.1.90, 2.4.1.38, 2.4.1.-]
* B4GALT4 (105879930): beta-1,4-galactosyltransferase 4 [K07969; EC 2.4.1.90, 2.4.1.275, 2.4.1.-]
* B3GNT7 (105869269): beta-1,3-N-acetylglucosaminyltransferase 7 [K09664; EC 2.4.1.-]
* 105875455: carbohydrate 6-sulfotransferase 6 [K09671; EC 2.8.2.-]

Name of this pathway: Glycosaminoglycan biosynthesis - keratan sulfate - Microcebus murinus (gray mouse lemur)
KEGG pathway mmur00533
Class: Metabolism > Glycan biosynthesis and metabolism

Keratan sulfate (KS) is a glycosaminoglycan with the basic disaccharide unit of N-acetyllactosamine, Gal(b1-4)GlcNAc(b1-3), with sulfate esters at C-6 of GlcNAc and Gal residues. There are two types of KS distinguished by the protein linkage: type I for N-linked via the N-glycan core structure and type II for O-linked via the O-glycan core 2 structure.
